MapMan bin: Protein biosynthesis > ribosome biogenesis > rRNA biosynthesis > post-transcriptional rRNA modification > methylation > C/D small nucleolar ribonucleoprotein (snoRNP) rRNA methylation complex > snoRNP scaffold component Nop56
Species: Dioscorea dumetorum
Database: MapMan bin assignment (PLAZA 5.0)
Identifier: 17.1.1.2.1.5.2
Parent bin: Protein biosynthesis > ribosome biogenesis > rRNA biosynthesis > post-transcriptional rRNA modification > methylation > C/D small nucleolar ribonucleoprotein (snoRNP) rRNA methylation complex

Genes assigned to this bin (2):
- DDU093G0007
- DDU524G0256
